Organism: Cucumis sativus L.
Source: MapMan bin assignment (PLAZA 5.0)

Genes assigned to this bin (12):
CsaV3_1G029770, CsaV3_2G014390, CsaV3_2G028540, CsaV3_2G032390, CsaV3_3G017420, CsaV3_3G029920, CsaV3_4G002010, CsaV3_4G036760, CsaV3_5G004590, CsaV3_7G023270, CsaV3_7G025890, CsaV3_7G031970

MapMan bin: Protein homeostasis > proteolysis > cysteine-type peptidase activities > C97-class peptidase (PPPDE)
Identifier: 19.4.1.7
Parent bin: Protein homeostasis > proteolysis > cysteine-type peptidase activities
